Isopentenyl diphosphate biosynthesis via DXP pathway in Devosia lucknowensis

Class: Isoprenoid biosynthesis. Proteins placed by automatic annotation (unreviewed entries).

Sub-pathway: isopentenyl diphosphate from 1-deoxy-D-xylulose 5-phosphate
Step 3 of 6: 4-(cytidine 5'-diphospho)-2-C-methyl-D-erythritol kinase (EC 2.7.1.148). Genes: ispE (SAMN06295905_0300, A0A1Y6EBG3)
  4-CDP-2-C-methyl-D-erythritol + ATP = 4-CDP-2-C-methyl-D-erythritol 2-phosphate + ADP + H(+) [RHEA:18437]
Step 4 of 6: 2-C-methyl-D-erythritol 2,4-cyclodiphosphate synthase (EC 4.6.1.12); 2-C-methyl-D-erythritol 4-phosphate cytidylyltransferase (EC 2.7.7.60). Genes: ispDF (SAMN06295905_1053, A0A1Y6EPZ8)
  4-CDP-2-C-methyl-D-erythritol 2-phosphate = 2-C-methyl-D-erythritol 2,4-cyclic diphosphate + CMP [RHEA:23864]
  2-C-methyl-D-erythritol 4-phosphate + CTP + H(+) = 4-CDP-2-C-methyl-D-erythritol + diphosphate [RHEA:13429]
Step 5 of 6: (E)-4-hydroxy-3-methylbut-2-enyl-diphosphate synthase (flavodoxin) (EC 1.17.7.3). Genes: ispG (SAMN06295905_3562, A0A1Y6GBZ5)
  (2E)-4-hydroxy-3-methylbut-2-enyl diphosphate + oxidized [flavodoxin] + H2O + 2 H(+) = 2-C-methyl-D-erythritol 2,4-cyclic diphosphate + reduced [flavodoxin] [RHEA:43604]
Step 6 of 6: 4-hydroxy-3-methylbut-2-enyl diphosphate reductase (EC 1.17.7.4). Genes: ispH (SAMN06295905_0314, A0A1Y6EGG3)
  dimethylallyl diphosphate + 2 oxidized [2Fe-2S]-[ferredoxin] + H2O = (2E)-4-hydroxy-3-methylbut-2-enyl diphosphate + 2 reduced [2Fe-2S]-[ferredoxin] + 2 H(+) [RHEA:24825]
  isopentenyl diphosphate + 2 oxidized [2Fe-2S]-[ferredoxin] + H2O = (2E)-4-hydroxy-3-methylbut-2-enyl diphosphate + 2 reduced [2Fe-2S]-[ferredoxin] + 2 H(+) [RHEA:24488]
